7-cyano-7-deazaguanine biosynthesis in Burkholderia pseudomallei K96243

Class: Purine metabolism. Proteins placed by automatic annotation (unreviewed entries).

Member: 6-carboxytetrahydropterin synthase (EC 4.1.2.50). Genes: BPSL0179 (Q63YK8)
  7,8-dihydroneopterin 3'-triphosphate + H2O = 6-carboxy-5,6,7,8-tetrahydropterin + triphosphate + acetaldehyde + 2 H(+) [RHEA:27966]
Member: 7-carboxy-7-deazaguanine synthase (EC 4.3.99.3). Genes: queE (BPSL0178, Q63YK9)
  6-carboxy-5,6,7,8-tetrahydropterin + H(+) = 7-carboxy-7-carbaguanine + NH4(+) [RHEA:27974]
